model_violacein_fad (27410/group-assignment-2021-group_1_vibrio_natriegens_2021): Cysteine Metabolism
Organism: Vibrio natriegens NBRC 15636 = ATCC 14048 = DSM 759
12 reactions and 31 genes.
The model file names no subsystems; reactions are grouped by the subsystem or pathway that their identifiers have in BiGG, VMH, KEGG or MetaCyc, so a group may be only a fragment of its pathway.

reaction | equation | compartment | EC | gene rule | PMID
AMPTASECG: Alanyl aminopeptidase (cys-gly) | Cys-Gly + H2O → L-Cysteine + Glycine | cytosol | 3.4.13.18 | WP_014230929.1 or WP_014230936.1 or WP_020333304.1 or WP_020333696.1 or WP_020334476.1 | -
CYSDS: Cysteine Desulfhydrase | L-Cysteine + H2O → Hydrogen sulfide + Ammonium + Pyruvate | cytosol | 4.4.1.8 | WP_020332971.1 or WP_020333497.1 or WP_020334539.1 | -
CYSS: Cysteine synthase | O-Acetyl-L-serine + Hydrogen sulfide → Acetate + L-Cysteine + H+ | cytosol | 2.5.1.65 | WP_024372701.1 or WP_061778637.1 | -
CYSDSF: Cysteine desulfurase | L-Cysteine → L-Alanine + Sulfur | cytosol | - | WP_014230929.1 | -
SADT2: Sulfate adenyltransferase | ATP + GTP + H2O + Sulfate → Adenosine 5'-phosphosulfate + GDP + Phosphate + Diphosphate | cytosol | 2.7.7.4 | WP_020335742.1 or WP_061778638.1 or (WP_014230681.1 and WP_014230682.1) | -
ADSK: Adenylyl-sulfate kinase | Adenosine 5'-phosphosulfate + ATP → ADP + H+ + 3'-Phosphoadenylyl sulfate | cytosol | 2.7.1.25 | WP_020335741.1 or WP_020335771.1 or WP_020335813.1 | -
PAPSR: Phosphoadenylyl-sulfate reductase (thioredoxin) | 3'-Phosphoadenylyl sulfate + Reduced thioredoxin → 2 H+ + Adenosine 3',5'-bisphosphate + Sulfite + Oxidized thioredoxin | cytosol | 1.8.4.8 | WP_014233348.1 or WP_020334598.1 or WP_020334841.1 or (WP_014233348.1 and WP_020334598.1) or (WP_020334598.1 and WP_020334841.1) | -
BPNT: 3',5'-bisphosphate nucleotidase | H2O + Adenosine 3',5'-bisphosphate → AMP + Phosphate | cytosol | 3.1.3.7 | WP_020335696.1 or WP_024372975.1 | -
SULR: Sulfite reductase  NADPH2 | 5 H+ + 3 NADPH + Sulfite → 3 H2O + Hydrogen sulfide + 3 NADP+ | cytosol | 1.8.1.2 | WP_020336053.1 or (WP_020334599.1 and WP_020334601.1) | -
PAPSR2: Phosphoadenylyl-sulfate reductase (glutaredoxin) | Glutaredoxin (reduced) + 3'-Phosphoadenylyl sulfate → Glutaredoxin (oxidized) + 2 H+ + Adenosine 3',5'-bisphosphate + Sulfite | cytosol | 1.8.4.8 | WP_014231567.1 or WP_014232550.1 or WP_020334598.1 or WP_020335311.1 or (WP_014231567.1 and WP_020334598.1) or (WP_014232550.1 and WP_020334598.1) or (WP_020334288.1 and WP_020334598.1) or (WP_020334598.1 and WP_020335311.1) | -
SERAT: Serine O-acetyltransferase | Acetyl-CoA + L-Serine ⇌ O-Acetyl-L-serine + CoA | cytosol | 2.3.1.30 | WP_014233221.1 | -
SLCYSS: O-acetyl-L-serine sulfhydrylase | O-Acetyl-L-serine + Thiosulfate → Acetate + S-Sulfo-L-cysteine | cytosol | 2.5.1.47 | WP_020333605.1 | -

Genes: WP_020335741.1, WP_020335771.1, WP_020335813.1, WP_014230929.1, WP_014230936.1, WP_020333304.1, WP_020333696.1, WP_020334476.1, WP_020335696.1, WP_024372975.1, WP_020332971.1, WP_020333497.1, WP_020334539.1, WP_024372701.1, WP_061778637.1, WP_014233348.1, WP_020334598.1, WP_020334841.1, WP_014231567.1, WP_014232550.1, WP_020335311.1, WP_020334288.1, WP_020335742.1, WP_061778638.1, WP_014230681.1, WP_014230682.1, WP_014233221.1, WP_020333605.1, WP_020336053.1, WP_020334599.1, WP_020334601.1